One subsystem of ecModel_batch_curated (Yeast-Species-GEMs, ec_Kluyveromyces_marxianus_GEM), a genome-scale metabolic model of Kluyveromyces marxianus: 222 reactions and 19 genes (part 1 of 2).

- 1D-myo-inositol 1-phosphate + H2O => myo-inositol + phosphate in the cytoplasm. myo-inositol 1-phosphatase (EC 3.1.3.25), encoded by INM1 [YHR046C].
- 1-phosphatidyl-1D-myo-inositol (1-16:0, 2-16:1) + ATP => H+ + ADP + 1-phosphatidyl-1D-myo-inositol 4-phosphate (1-16:0, 2-16:1) in the vacuolar membrane. phosphatidylinositol 4-kinase (1-16:0, 2-16:1), vacuolar membrane (EC 2.7.1.67), encoded by LSB6 [W0T7R3_KLUMD].
- ATP + 1-phosphatidyl-1D-myo-inositol (1-16:1, 2-16:1) => H+ + ADP + 1-phosphatidyl-1D-myo-inositol 4-phosphate (1-16:1, 2-16:1) in the vacuolar membrane. phosphatidylinositol 4-kinase (1-16:1, 2-16:1), vacuolar membrane (EC 2.7.1.67), encoded by LSB6 [W0T7R3_KLUMD].
- ATP + 1-phosphatidyl-1D-myo-inositol (1-18:0, 2-16:1) => H+ + ADP + 1-phosphatidyl-1D-myo-inositol 4-phosphate (1-18:0, 2-16:1) in the vacuolar membrane. phosphatidylinositol 4-kinase (1-18:0, 2-16:1), vacuolar membrane (EC 2.7.1.67), encoded by LSB6 [W0T7R3_KLUMD].
- ATP + 1-phosphatidyl-1D-myo-inositol (1-18:1, 2-16:1) => H+ + ADP + 1-phosphatidyl-1D-myo-inositol 4-phosphate (1-18:1, 2-16:1) in the vacuolar membrane. phosphatidylinositol 4-kinase (1-18:1, 2-16:1), vacuolar membrane (EC 2.7.1.67), encoded by LSB6 [W0T7R3_KLUMD].
- ATP + 1-phosphatidyl-1D-myo-inositol (1-16:0, 2-18:1) => H+ + ADP + 1-phosphatidyl-1D-myo-inositol 4-phosphate (1-16:0, 2-18:1) in the vacuolar membrane. phosphatidylinositol 4-kinase (1-16:0, 2-18:1), vacuolar membrane (EC 2.7.1.67), encoded by LSB6 [W0T7R3_KLUMD].
- ATP + 1-phosphatidyl-1D-myo-inositol (1-16:1, 2-18:1) => H+ + ADP + 1-phosphatidyl-1D-myo-inositol 4-phosphate (1-16:1, 2-18:1) in the vacuolar membrane. phosphatidylinositol 4-kinase (1-16:1, 2-18:1), vacuolar membrane (EC 2.7.1.67), encoded by LSB6 [W0T7R3_KLUMD].
- ATP + 1-phosphatidyl-1D-myo-inositol (1-18:0, 2-18:1) => H+ + ADP + 1-phosphatidyl-1D-myo-inositol 4-phosphate (1-18:0, 2-18:1) in the vacuolar membrane. phosphatidylinositol 4-kinase (1-18:0, 2-18:1), vacuolar membrane (EC 2.7.1.67), encoded by LSB6 [W0T7R3_KLUMD].
- ATP + 1-phosphatidyl-1D-myo-inositol (1-18:1, 2-18:1) => H+ + ADP + 1-phosphatidyl-1D-myo-inositol 4-phosphate (1-18:1, 2-18:1) in the vacuolar membrane. phosphatidylinositol 4-kinase (1-18:1, 2-18:1), vacuolar membrane (EC 2.7.1.67), encoded by LSB6 [W0T7R3_KLUMD].
- ATP + 1-phosphatidyl-1D-myo-inositol (1-16:0, 2-16:1) => ADP + H+ + 1-phosphatidyl-1D-myo-inositol 4-phosphate (1-16:0, 2-16:1) in the nucleus. phosphatidylinositol 4-kinase (1-16:0, 2-16:1), nucleus (EC 2.7.1.67), encoded by PIK1 [W0T2U3_KLUMD].
- ATP + 1-phosphatidyl-1D-myo-inositol 4-phosphate (1-16:0, 2-16:1) => ADP + H+ + 1-phosphatidyl-1D-myo-inositol 4,5-bisphosphate (1-16:0, 2-16:1) in the nucleus. PI 4-P 5-kinase (1-16:0, 2-16:1), nucleus (EC 2.7.1.68), encoded by MSS4 [W0TCL8_KLUMD].
- H2O [nucleus] + 1-phosphatidyl-1D-myo-inositol 4,5-bisphosphate (1-16:0, 2-16:1) [nucleus] + 3.2023e-07 prot_W0TJL8 [cytoplasm] => 1D-myo-inositol 1,4,5-trisphosphate [nucleus] + H+ [nucleus] + diglyceride (1-16:0, 2-16:1) [nucleus]. PI 4,5-P2 phospholipase C (1-16:0, 2-16:1), nucleus (No1), encoded by PLC1 [W0TJL8_KLUMD].
- 1D-myo-inositol 1,4,5-trisphosphate [nucleus] + ATP [nucleus] + H+ [nucleus] + 7.8468e-07 prot_W0TCN9 [cytoplasm] => 1D-myo-inositol 1,4,5,6-tetrakisphosphate [nucleus] + ADP [nucleus]. inositol-1,4,5-triphosphate 6-kinase, nucleus (No1), encoded by ARG82 [W0TCN9_KLUMD].
- 1D-myo-inositol 1,4,5,6-tetrakisphosphate [nucleus] + ATP [nucleus] + H+ [nucleus] + 7.8468e-07 prot_W0TCN9 [cytoplasm] => ADP [nucleus] + myo-inositol 1,3,4,5,6-pentakisphosphate [nucleus]. inositol-1,4,5,6- tetrakisphosphate 3-kinase, nucleus (No1), encoded by ARG82 [W0TCN9_KLUMD].
- ATP [nucleus] + H+ [nucleus] + myo-inositol 1,3,4,5,6-pentakisphosphate [nucleus] + 0.00037844 prot_W0TGM3 [cytoplasm] => ADP [nucleus] + myo-inositol hexakisphosphate [nucleus]. inositol-1,3,4,5,6-pentakisphosphate 2-kinase (No1), encoded by IPK1 [W0TGM3_KLUMD].
- 1D-myo-inositol 1,4,5-trisphosphate [nucleus] + ATP [nucleus] + H+ [nucleus] + 7.8468e-07 prot_W0TCN9 [cytoplasm] => 1D-myo-inositol 1,3,4,5-tetrakisphosphate [nucleus] + ADP [nucleus]. inositol-1,4,5-trisphosphate 3-kinase, nucleus (No1), encoded by ARG82 [W0TCN9_KLUMD].
- 1D-myo-inositol 1,3,4,5-tetrakisphosphate [nucleus] + ATP [nucleus] + H+ [nucleus] + 7.8468e-07 prot_W0TCN9 [cytoplasm] => ADP [nucleus] + myo-inositol 1,3,4,5,6-pentakisphosphate [nucleus]. inositol-1,3,4,5-triphosphate 6-kinase, nucleus (No1), encoded by ARG82 [W0TCN9_KLUMD].
- ATP + 1-phosphatidyl-1D-myo-inositol (1-16:1, 2-16:1) => ADP + H+ + 1-phosphatidyl-1D-myo-inositol 4-phosphate (1-16:1, 2-16:1) in the nucleus. phosphatidylinositol 4-kinase (1-16:1, 2-16:1), nucleus (EC 2.7.1.67), encoded by PIK1 [W0T2U3_KLUMD].
- ATP + 1-phosphatidyl-1D-myo-inositol 4-phosphate (1-16:1, 2-16:1) => ADP + H+ + 1-phosphatidyl-1D-myo-inositol 4,5-bisphosphate (1-16:1, 2-16:1) in the nucleus. PI 4-P 5-kinase (1-16:1, 2-16:1), nucleus (EC 2.7.1.68), encoded by MSS4 [W0TCL8_KLUMD].
- H2O [nucleus] + 1-phosphatidyl-1D-myo-inositol 4,5-bisphosphate (1-16:1, 2-16:1) [nucleus] + 3.2023e-07 prot_W0TJL8 [cytoplasm] => 1D-myo-inositol 1,4,5-trisphosphate [nucleus] + H+ [nucleus] + diglyceride (1-16:1, 2-16:1) [nucleus]. PI 4,5-P2 phospholipase C (1-16:1, 2-16:1), nucleus (No1), encoded by PLC1 [W0TJL8_KLUMD].
- ATP + 1-phosphatidyl-1D-myo-inositol (1-18:0, 2-16:1) => ADP + H+ + 1-phosphatidyl-1D-myo-inositol 4-phosphate (1-18:0, 2-16:1) in the nucleus. phosphatidylinositol 4-kinase (1-18:0, 2-16:1), nucleus (EC 2.7.1.67), encoded by PIK1 [W0T2U3_KLUMD].
- ATP + 1-phosphatidyl-1D-myo-inositol 4-phosphate (1-18:0, 2-16:1) => ADP + H+ + 1-phosphatidyl-1D-myo-inositol 4,5-bisphosphate (1-18:0, 2-16:1) in the nucleus. PI 4-P 5-kinase (1-18:0, 2-16:1), nucleus (EC 2.7.1.68), encoded by MSS4 [W0TCL8_KLUMD].
- H2O [nucleus] + 1-phosphatidyl-1D-myo-inositol 4,5-bisphosphate (1-18:0, 2-16:1) [nucleus] + 3.2023e-07 prot_W0TJL8 [cytoplasm] => 1D-myo-inositol 1,4,5-trisphosphate [nucleus] + H+ [nucleus] + diglyceride (1-18:0, 2-16:1) [nucleus]. PI 4,5-P2 phospholipase C (1-18:0, 2-16:1), nucleus (No1), encoded by PLC1 [W0TJL8_KLUMD].
- ATP + 1-phosphatidyl-1D-myo-inositol (1-18:1, 2-16:1) => ADP + H+ + 1-phosphatidyl-1D-myo-inositol 4-phosphate (1-18:1, 2-16:1) in the nucleus. phosphatidylinositol 4-kinase (1-18:1, 2-16:1), nucleus (EC 2.7.1.67), encoded by PIK1 [W0T2U3_KLUMD].
- ATP + 1-phosphatidyl-1D-myo-inositol 4-phosphate (1-18:1, 2-16:1) => ADP + H+ + 1-phosphatidyl-1D-myo-inositol 4,5-bisphosphate (1-18:1, 2-16:1) in the nucleus. PI 4-P 5-kinase (1-18:1, 2-16:1), nucleus (EC 2.7.1.68), encoded by MSS4 [W0TCL8_KLUMD].
- H2O [nucleus] + 1-phosphatidyl-1D-myo-inositol 4,5-bisphosphate (1-18:1, 2-16:1) [nucleus] + 3.2023e-07 prot_W0TJL8 [cytoplasm] => 1D-myo-inositol 1,4,5-trisphosphate [nucleus] + H+ [nucleus] + diglyceride (1-18:1, 2-16:1) [nucleus]. PI 4,5-P2 phospholipase C (1-18:1, 2-16:1), nucleus (No1), encoded by PLC1 [W0TJL8_KLUMD].
- ATP + 1-phosphatidyl-1D-myo-inositol (1-16:0, 2-18:1) => ADP + H+ + 1-phosphatidyl-1D-myo-inositol 4-phosphate (1-16:0, 2-18:1) in the nucleus. phosphatidylinositol 4-kinase (1-16:0, 2-18:1), nucleus (EC 2.7.1.67), encoded by PIK1 [W0T2U3_KLUMD].
- ATP + 1-phosphatidyl-1D-myo-inositol 4-phosphate (1-16:0, 2-18:1) => ADP + H+ + 1-phosphatidyl-1D-myo-inositol 4,5-bisphosphate (1-16:0, 2-18:1) in the nucleus. PI 4-P 5-kinase (1-16:0, 2-18:1), nucleus (EC 2.7.1.68), encoded by MSS4 [W0TCL8_KLUMD].
- H2O [nucleus] + 1-phosphatidyl-1D-myo-inositol 4,5-bisphosphate (1-16:0, 2-18:1) [nucleus] + 3.2023e-07 prot_W0TJL8 [cytoplasm] => 1D-myo-inositol 1,4,5-trisphosphate [nucleus] + H+ [nucleus] + diglyceride (1-16:0, 2-18:1) [nucleus]. PI 4,5-P2 phospholipase C (1-16:0, 2-18:1), nucleus (No1), encoded by PLC1 [W0TJL8_KLUMD].
- ATP + 1-phosphatidyl-1D-myo-inositol (1-16:1, 2-18:1) => ADP + H+ + 1-phosphatidyl-1D-myo-inositol 4-phosphate (1-16:1, 2-18:1) in the nucleus. phosphatidylinositol 4-kinase (1-16:1, 2-18:1), nucleus (EC 2.7.1.67), encoded by PIK1 [W0T2U3_KLUMD].
- ATP + 1-phosphatidyl-1D-myo-inositol 4-phosphate (1-16:1, 2-18:1) => ADP + H+ + 1-phosphatidyl-1D-myo-inositol 4,5-bisphosphate (1-16:1, 2-18:1) in the nucleus. PI 4-P 5-kinase (1-16:1, 2-18:1), nucleus (EC 2.7.1.68), encoded by MSS4 [W0TCL8_KLUMD].
- H2O [nucleus] + 1-phosphatidyl-1D-myo-inositol 4,5-bisphosphate (1-16:1, 2-18:1) [nucleus] + 3.2023e-07 prot_W0TJL8 [cytoplasm] => 1D-myo-inositol 1,4,5-trisphosphate [nucleus] + H+ [nucleus] + diglyceride (1-16:1, 2-18:1) [nucleus]. PI 4,5-P2 phospholipase C (1-16:1, 2-18:1), nucleus (No1), encoded by PLC1 [W0TJL8_KLUMD].
- ATP + 1-phosphatidyl-1D-myo-inositol (1-18:0, 2-18:1) => ADP + H+ + 1-phosphatidyl-1D-myo-inositol 4-phosphate (1-18:0, 2-18:1) in the nucleus. phosphatidylinositol 4-kinase (1-18:0, 2-18:1), nucleus (EC 2.7.1.67), encoded by PIK1 [W0T2U3_KLUMD].
- ATP + 1-phosphatidyl-1D-myo-inositol 4-phosphate (1-18:0, 2-18:1) => ADP + H+ + 1-phosphatidyl-1D-myo-inositol 4,5-bisphosphate (1-18:0, 2-18:1) in the nucleus. PI 4-P 5-kinase (1-18:0, 2-18:1), nucleus (EC 2.7.1.68), encoded by MSS4 [W0TCL8_KLUMD].
- H2O [nucleus] + 1-phosphatidyl-1D-myo-inositol 4,5-bisphosphate (1-18:0, 2-18:1) [nucleus] + 3.2023e-07 prot_W0TJL8 [cytoplasm] => 1D-myo-inositol 1,4,5-trisphosphate [nucleus] + H+ [nucleus] + diglyceride (1-18:0, 2-18:1) [nucleus]. PI 4,5-P2 phospholipase C (1-18:0, 2-18:1), nucleus (No1), encoded by PLC1 [W0TJL8_KLUMD].
- ATP + 1-phosphatidyl-1D-myo-inositol (1-18:1, 2-18:1) => ADP + H+ + 1-phosphatidyl-1D-myo-inositol 4-phosphate (1-18:1, 2-18:1) in the nucleus. phosphatidylinositol 4-kinase (1-18:1, 2-18:1), nucleus (EC 2.7.1.67), encoded by PIK1 [W0T2U3_KLUMD].
- ATP + 1-phosphatidyl-1D-myo-inositol 4-phosphate (1-18:1, 2-18:1) => ADP + H+ + 1-phosphatidyl-1D-myo-inositol 4,5-bisphosphate (1-18:1, 2-18:1) in the nucleus. PI 4-P 5-kinase (1-18:1, 2-18:1), nucleus (EC 2.7.1.68), encoded by MSS4 [W0TCL8_KLUMD].
- H2O [nucleus] + 1-phosphatidyl-1D-myo-inositol 4,5-bisphosphate (1-18:1, 2-18:1) [nucleus] + 3.2023e-07 prot_W0TJL8 [cytoplasm] => 1D-myo-inositol 1,4,5-trisphosphate [nucleus] + H+ [nucleus] + diglyceride (1-18:1, 2-18:1) [nucleus]. PI 4,5-P2 phospholipase C (1-18:1, 2-18:1), nucleus (No1), encoded by PLC1 [W0TJL8_KLUMD].
- ATP + 1-phosphatidyl-1D-myo-inositol 3-phosphate (1-16:0, 2-16:1) => H+ + ADP + 1-phosphatidyl-1D-myo-inositol 3,5-bisphosphate (1-16:0, 2-16:1) in the vacuolar membrane. PI 3-P 5-kinase (1-16:0, 2-16:1), vacuolar membrane (EC 2.7.1.150), encoded by FAB1 [W0T809_KLUMD].
- ATP + 1-phosphatidyl-1D-myo-inositol 3-phosphate (1-16:1, 2-16:1) => H+ + ADP + 1-phosphatidyl-1D-myo-inositol 3,5-bisphosphate (1-16:1, 2-16:1) in the vacuolar membrane. PI 3-P 5-kinase (1-16:1, 2-16:1), vacuolar membrane (EC 2.7.1.150), encoded by FAB1 [W0T809_KLUMD].
- ATP + 1-phosphatidyl-1D-myo-inositol 3-phosphate (1-18:0, 2-16:1) => H+ + ADP + 1-phosphatidyl-1D-myo-inositol 3,5-bisphosphate (1-18:0, 2-16:1) in the vacuolar membrane. PI 3-P 5-kinase (1-18:0, 2-16:1), vacuolar membrane (EC 2.7.1.150), encoded by FAB1 [W0T809_KLUMD].
- ATP + 1-phosphatidyl-1D-myo-inositol 3-phosphate (1-18:1, 2-16:1) => H+ + ADP + 1-phosphatidyl-1D-myo-inositol 3,5-bisphosphate (1-18:1, 2-16:1) in the vacuolar membrane. PI 3-P 5-kinase (1-18:1, 2-16:1), vacuolar membrane (EC 2.7.1.150), encoded by FAB1 [W0T809_KLUMD].
- ATP + 1-phosphatidyl-1D-myo-inositol 3-phosphate (1-16:0, 2-18:1) => H+ + ADP + 1-phosphatidyl-1D-myo-inositol 3,5-bisphosphate (1-16:0, 2-18:1) in the vacuolar membrane. PI 3-P 5-kinase (1-16:0, 2-18:1), vacuolar membrane (EC 2.7.1.150), encoded by FAB1 [W0T809_KLUMD].
- ATP + 1-phosphatidyl-1D-myo-inositol 3-phosphate (1-16:1, 2-18:1) => H+ + ADP + 1-phosphatidyl-1D-myo-inositol 3,5-bisphosphate (1-16:1, 2-18:1) in the vacuolar membrane. PI 3-P 5-kinase (1-16:1, 2-18:1), vacuolar membrane (EC 2.7.1.150), encoded by FAB1 [W0T809_KLUMD].
- ATP + 1-phosphatidyl-1D-myo-inositol 3-phosphate (1-18:0, 2-18:1) => H+ + ADP + 1-phosphatidyl-1D-myo-inositol 3,5-bisphosphate (1-18:0, 2-18:1) in the vacuolar membrane. PI 3-P 5-kinase (1-18:0, 2-18:1), vacuolar membrane (EC 2.7.1.150), encoded by FAB1 [W0T809_KLUMD].
- ATP + 1-phosphatidyl-1D-myo-inositol 3-phosphate (1-18:1, 2-18:1) => H+ + ADP + 1-phosphatidyl-1D-myo-inositol 3,5-bisphosphate (1-18:1, 2-18:1) in the vacuolar membrane. PI 3-P 5-kinase (1-18:1, 2-18:1), vacuolar membrane (EC 2.7.1.150), encoded by FAB1 [W0T809_KLUMD].
- H2O + 1-phosphatidyl-1D-myo-inositol 3-phosphate (1-16:0, 2-16:1) => phosphate + 1-phosphatidyl-1D-myo-inositol (1-16:0, 2-16:1) in the endoplasmic reticulum membrane. PI 3-P phosphatase (1-16:0, 2-16:1), ER membrane (EC 3.1.3.-), encoded by SAC1 [W0T8G6_KLUMD].
- H2O + 1-phosphatidyl-1D-myo-inositol 3-phosphate (1-16:1, 2-16:1) => phosphate + 1-phosphatidyl-1D-myo-inositol (1-16:1, 2-16:1) in the endoplasmic reticulum membrane. PI 3-P phosphatase (1-16:1, 2-16:1), ER membrane (EC 3.1.3.-), encoded by SAC1 [W0T8G6_KLUMD].
- H2O + 1-phosphatidyl-1D-myo-inositol 3-phosphate (1-18:0, 2-16:1) => phosphate + 1-phosphatidyl-1D-myo-inositol (1-18:0, 2-16:1) in the endoplasmic reticulum membrane. PI 3-P phosphatase (1-18:0, 2-16:1), ER membrane (EC 3.1.3.-), encoded by SAC1 [W0T8G6_KLUMD].
- H2O + 1-phosphatidyl-1D-myo-inositol 3-phosphate (1-18:1, 2-16:1) => phosphate + 1-phosphatidyl-1D-myo-inositol (1-18:1, 2-16:1) in the endoplasmic reticulum membrane. PI 3-P phosphatase (1-18:1, 2-16:1), ER membrane (EC 3.1.3.-), encoded by SAC1 [W0T8G6_KLUMD].
- H2O + 1-phosphatidyl-1D-myo-inositol 3-phosphate (1-16:0, 2-18:1) => phosphate + 1-phosphatidyl-1D-myo-inositol (1-16:0, 2-18:1) in the endoplasmic reticulum membrane. PI 3-P phosphatase (1-16:0, 2-18:1), ER membrane (EC 3.1.3.-), encoded by SAC1 [W0T8G6_KLUMD].
- H2O + 1-phosphatidyl-1D-myo-inositol 3-phosphate (1-16:1, 2-18:1) => phosphate + 1-phosphatidyl-1D-myo-inositol (1-16:1, 2-18:1) in the endoplasmic reticulum membrane. PI 3-P phosphatase (1-16:1, 2-18:1), ER membrane (EC 3.1.3.-), encoded by SAC1 [W0T8G6_KLUMD].
- H2O + 1-phosphatidyl-1D-myo-inositol 3-phosphate (1-18:0, 2-18:1) => phosphate + 1-phosphatidyl-1D-myo-inositol (1-18:0, 2-18:1) in the endoplasmic reticulum membrane. PI 3-P phosphatase (1-18:0, 2-18:1), ER membrane (EC 3.1.3.-), encoded by SAC1 [W0T8G6_KLUMD].
- H2O + 1-phosphatidyl-1D-myo-inositol 3-phosphate (1-18:1, 2-18:1) => phosphate + 1-phosphatidyl-1D-myo-inositol (1-18:1, 2-18:1) in the endoplasmic reticulum membrane. PI 3-P phosphatase (1-18:1, 2-18:1), ER membrane (EC 3.1.3.-), encoded by SAC1 [W0T8G6_KLUMD].
- H2O + 1-phosphatidyl-1D-myo-inositol 3-phosphate (1-16:0, 2-16:1) => phosphate + 1-phosphatidyl-1D-myo-inositol (1-16:0, 2-16:1) in the Golgi membrane. PI 3-P phosphatase (1-16:0, 2-16:1), Golgi membrane (EC 3.1.3.-), encoded by SAC1 [W0T8G6_KLUMD].
- 1-phosphatidyl-1D-myo-inositol (1-16:0, 2-16:1) + ATP => H+ + ADP + 1-phosphatidyl-1D-myo-inositol 4-phosphate (1-16:0, 2-16:1) in the Golgi membrane. phosphatidylinositol 4-kinase (1-16:0, 2-16:1), Golgi membrane (EC 2.7.1.67), encoded by FRQ1 [W0T621_KLUMD] and PIK1 [W0T2U3_KLUMD].
- H2O + 1-phosphatidyl-1D-myo-inositol 4-phosphate (1-16:0, 2-16:1) => phosphate + 1-phosphatidyl-1D-myo-inositol (1-16:0, 2-16:1) in the Golgi membrane. PI 4-P phosphatase (1-16:0, 2-16:1), Golgi membrane (EC 3.1.3.-), encoded by SAC1 [W0T8G6_KLUMD].
- H2O + 1-phosphatidyl-1D-myo-inositol 3-phosphate (1-16:1, 2-16:1) => phosphate + 1-phosphatidyl-1D-myo-inositol (1-16:1, 2-16:1) in the Golgi membrane. PI 3-P phosphatase (1-16:1, 2-16:1), Golgi membrane (EC 3.1.3.-), encoded by SAC1 [W0T8G6_KLUMD].
- ATP + 1-phosphatidyl-1D-myo-inositol (1-16:1, 2-16:1) => H+ + ADP + 1-phosphatidyl-1D-myo-inositol 4-phosphate (1-16:1, 2-16:1) in the Golgi membrane. phosphatidylinositol 4-kinase (1-16:1, 2-16:1), Golgi membrane (EC 2.7.1.67), encoded by FRQ1 [W0T621_KLUMD] and PIK1 [W0T2U3_KLUMD].
- H2O + 1-phosphatidyl-1D-myo-inositol 4-phosphate (1-16:1, 2-16:1) => phosphate + 1-phosphatidyl-1D-myo-inositol (1-16:1, 2-16:1) in the Golgi membrane. PI 4-P phosphatase (1-16:1, 2-16:1), Golgi membrane (EC 3.1.3.-), encoded by SAC1 [W0T8G6_KLUMD].
- H2O + 1-phosphatidyl-1D-myo-inositol 3-phosphate (1-18:0, 2-16:1) => phosphate + 1-phosphatidyl-1D-myo-inositol (1-18:0, 2-16:1) in the Golgi membrane. PI 3-P phosphatase (1-18:0, 2-16:1), Golgi membrane (EC 3.1.3.-), encoded by SAC1 [W0T8G6_KLUMD].
- ATP + 1-phosphatidyl-1D-myo-inositol (1-18:0, 2-16:1) => H+ + ADP + 1-phosphatidyl-1D-myo-inositol 4-phosphate (1-18:0, 2-16:1) in the Golgi membrane. phosphatidylinositol 4-kinase (1-18:0, 2-16:1), Golgi membrane (EC 2.7.1.67), encoded by FRQ1 [W0T621_KLUMD] and PIK1 [W0T2U3_KLUMD].
- H2O + 1-phosphatidyl-1D-myo-inositol 4-phosphate (1-18:0, 2-16:1) => phosphate + 1-phosphatidyl-1D-myo-inositol (1-18:0, 2-16:1) in the Golgi membrane. PI 4-P phosphatase (1-18:0, 2-16:1), Golgi membrane (EC 3.1.3.-), encoded by SAC1 [W0T8G6_KLUMD].
- H2O + 1-phosphatidyl-1D-myo-inositol 3-phosphate (1-18:1, 2-16:1) => phosphate + 1-phosphatidyl-1D-myo-inositol (1-18:1, 2-16:1) in the Golgi membrane. PI 3-P phosphatase (1-18:1, 2-16:1), Golgi membrane (EC 3.1.3.-), encoded by SAC1 [W0T8G6_KLUMD].
- ATP + 1-phosphatidyl-1D-myo-inositol (1-18:1, 2-16:1) => H+ + ADP + 1-phosphatidyl-1D-myo-inositol 4-phosphate (1-18:1, 2-16:1) in the Golgi membrane. phosphatidylinositol 4-kinase (1-18:1, 2-16:1), Golgi membrane (EC 2.7.1.67), encoded by FRQ1 [W0T621_KLUMD] and PIK1 [W0T2U3_KLUMD].
- H2O + 1-phosphatidyl-1D-myo-inositol 4-phosphate (1-18:1, 2-16:1) => phosphate + 1-phosphatidyl-1D-myo-inositol (1-18:1, 2-16:1) in the Golgi membrane. PI 4-P phosphatase (1-18:1, 2-16:1), Golgi membrane (EC 3.1.3.-), encoded by SAC1 [W0T8G6_KLUMD].
- H2O + 1-phosphatidyl-1D-myo-inositol 3-phosphate (1-16:0, 2-18:1) => phosphate + 1-phosphatidyl-1D-myo-inositol (1-16:0, 2-18:1) in the Golgi membrane. PI 3-P phosphatase (1-16:0, 2-18:1), Golgi membrane (EC 3.1.3.-), encoded by SAC1 [W0T8G6_KLUMD].
- ATP + 1-phosphatidyl-1D-myo-inositol (1-16:0, 2-18:1) => H+ + ADP + 1-phosphatidyl-1D-myo-inositol 4-phosphate (1-16:0, 2-18:1) in the Golgi membrane. phosphatidylinositol 4-kinase (1-16:0, 2-18:1), Golgi membrane (EC 2.7.1.67), encoded by FRQ1 [W0T621_KLUMD] and PIK1 [W0T2U3_KLUMD].
- H2O + 1-phosphatidyl-1D-myo-inositol 4-phosphate (1-16:0, 2-18:1) => phosphate + 1-phosphatidyl-1D-myo-inositol (1-16:0, 2-18:1) in the Golgi membrane. PI 4-P phosphatase (1-16:0, 2-18:1), Golgi membrane (EC 3.1.3.-), encoded by SAC1 [W0T8G6_KLUMD].
- H2O + 1-phosphatidyl-1D-myo-inositol 3-phosphate (1-16:1, 2-18:1) => phosphate + 1-phosphatidyl-1D-myo-inositol (1-16:1, 2-18:1) in the Golgi membrane. PI 3-P phosphatase (1-16:1, 2-18:1), Golgi membrane (EC 3.1.3.-), encoded by SAC1 [W0T8G6_KLUMD].
- ATP + 1-phosphatidyl-1D-myo-inositol (1-16:1, 2-18:1) => H+ + ADP + 1-phosphatidyl-1D-myo-inositol 4-phosphate (1-16:1, 2-18:1) in the Golgi membrane. phosphatidylinositol 4-kinase (1-16:1, 2-18:1), Golgi membrane (EC 2.7.1.67), encoded by FRQ1 [W0T621_KLUMD] and PIK1 [W0T2U3_KLUMD].
- H2O + 1-phosphatidyl-1D-myo-inositol 4-phosphate (1-16:1, 2-18:1) => phosphate + 1-phosphatidyl-1D-myo-inositol (1-16:1, 2-18:1) in the Golgi membrane. PI 4-P phosphatase (1-16:1, 2-18:1), Golgi membrane (EC 3.1.3.-), encoded by SAC1 [W0T8G6_KLUMD].
- H2O + 1-phosphatidyl-1D-myo-inositol 3-phosphate (1-18:0, 2-18:1) => phosphate + 1-phosphatidyl-1D-myo-inositol (1-18:0, 2-18:1) in the Golgi membrane. PI 3-P phosphatase (1-18:0, 2-18:1), Golgi membrane (EC 3.1.3.-), encoded by SAC1 [W0T8G6_KLUMD].
- ATP + 1-phosphatidyl-1D-myo-inositol (1-18:0, 2-18:1) => H+ + ADP + 1-phosphatidyl-1D-myo-inositol 4-phosphate (1-18:0, 2-18:1) in the Golgi membrane. phosphatidylinositol 4-kinase (1-18:0, 2-18:1), Golgi membrane (EC 2.7.1.67), encoded by FRQ1 [W0T621_KLUMD] and PIK1 [W0T2U3_KLUMD].
- H2O + 1-phosphatidyl-1D-myo-inositol 4-phosphate (1-18:0, 2-18:1) => phosphate + 1-phosphatidyl-1D-myo-inositol (1-18:0, 2-18:1) in the Golgi membrane. PI 4-P phosphatase (1-18:0, 2-18:1), Golgi membrane (EC 3.1.3.-), encoded by SAC1 [W0T8G6_KLUMD].
- H2O + 1-phosphatidyl-1D-myo-inositol 3-phosphate (1-18:1, 2-18:1) => phosphate + 1-phosphatidyl-1D-myo-inositol (1-18:1, 2-18:1) in the Golgi membrane. PI 3-P phosphatase (1-18:1, 2-18:1), Golgi membrane (EC 3.1.3.-), encoded by SAC1 [W0T8G6_KLUMD].
- ATP + 1-phosphatidyl-1D-myo-inositol (1-18:1, 2-18:1) => H+ + ADP + 1-phosphatidyl-1D-myo-inositol 4-phosphate (1-18:1, 2-18:1) in the Golgi membrane. phosphatidylinositol 4-kinase (1-18:1, 2-18:1), Golgi membrane (EC 2.7.1.67), encoded by FRQ1 [W0T621_KLUMD] and PIK1 [W0T2U3_KLUMD].
- H2O + 1-phosphatidyl-1D-myo-inositol 4-phosphate (1-18:1, 2-18:1) => phosphate + 1-phosphatidyl-1D-myo-inositol (1-18:1, 2-18:1) in the Golgi membrane. PI 4-P phosphatase (1-18:1, 2-18:1), Golgi membrane (EC 3.1.3.-), encoded by SAC1 [W0T8G6_KLUMD].
- H2O + 1-phosphatidyl-1D-myo-inositol 3,5-bisphosphate (1-16:0, 2-16:1) => 1-phosphatidyl-1D-myo-inositol 3-phosphate (1-16:0, 2-16:1) + phosphate in the cell envelope. PI 3,5-P2 phosphatase (1-16:0, 2-16:1), cell envelope (EC 3.1.3.-, 3.1.3.36), encoded by INP52 [W0TEM2_KLUMD] or INP53 [YOR109W].
- H2O + 1-phosphatidyl-1D-myo-inositol 3-phosphate (1-16:0, 2-16:1) => 1-phosphatidyl-1D-myo-inositol (1-16:0, 2-16:1) + phosphate in the cell envelope. PI 3-P phosphatase (1-16:0, 2-16:1), cell envelope (EC 3.1.3.-, 3.1.3.36), encoded by INP52 [W0TEM2_KLUMD] or INP53 [YOR109W].
- ATP + 1-phosphatidyl-1D-myo-inositol (1-16:0, 2-16:1) => H+ + ADP + 1-phosphatidyl-1D-myo-inositol 4-phosphate (1-16:0, 2-16:1) in the cell envelope. phosphatidylinositol 4-kinase (1-16:0, 2-16:1), cell envelope (EC 2.7.1.67), encoded by LSB6 [W0T7R3_KLUMD] or STT4 [W0TBX3_KLUMD].
- ATP + 1-phosphatidyl-1D-myo-inositol 4-phosphate (1-16:0, 2-16:1) => H+ + ADP + 1-phosphatidyl-1D-myo-inositol 4,5-bisphosphate (1-16:0, 2-16:1) in the cell envelope. PI 4-P 5-kinase (1-16:0, 2-16:1), cell envelope (EC 2.7.1.68), encoded by MSS4 [W0TCL8_KLUMD].
- 1-phosphatidyl-1D-myo-inositol 4,5-bisphosphate (1-16:0, 2-16:1) + H2O => 1-phosphatidyl-1D-myo-inositol 4-phosphate (1-16:0, 2-16:1) + phosphate in the cell envelope. PI 4,5-P2 phosphatase (1-16:0, 2-16:1), cell envelope (EC 3.1.3.-, 3.1.3.36), encoded by INP51 [YIL002C] or INP52 [W0TEM2_KLUMD] or INP53 [YOR109W].
- 1-phosphatidyl-1D-myo-inositol 4-phosphate (1-16:0, 2-16:1) + H2O => 1-phosphatidyl-1D-myo-inositol (1-16:0, 2-16:1) + phosphate in the cell envelope. PI 4-P phosphatase (1-16:0, 2-16:1), cell envelope (EC 3.1.3.-, 3.1.3.36), encoded by INP52 [W0TEM2_KLUMD] or INP53 [YOR109W].
- H2O + 1-phosphatidyl-1D-myo-inositol 3,5-bisphosphate (1-16:1, 2-16:1) => phosphate + 1-phosphatidyl-1D-myo-inositol 3-phosphate (1-16:1, 2-16:1) in the cell envelope. PI 3,5-P2 phosphatase (1-16:1, 2-16:1), cell envelope (EC 3.1.3.-, 3.1.3.36), encoded by INP52 [W0TEM2_KLUMD] or INP53 [YOR109W].
- H2O + 1-phosphatidyl-1D-myo-inositol 3-phosphate (1-16:1, 2-16:1) => 1-phosphatidyl-1D-myo-inositol (1-16:1, 2-16:1) + phosphate in the cell envelope. PI 3-P phosphatase (1-16:1, 2-16:1), cell envelope (EC 3.1.3.-, 3.1.3.36), encoded by INP52 [W0TEM2_KLUMD] or INP53 [YOR109W].
- ATP + 1-phosphatidyl-1D-myo-inositol (1-16:1, 2-16:1) => H+ + ADP + 1-phosphatidyl-1D-myo-inositol 4-phosphate (1-16:1, 2-16:1) in the cell envelope. phosphatidylinositol 4-kinase (1-16:1, 2-16:1), cell envelope (EC 2.7.1.67), encoded by LSB6 [W0T7R3_KLUMD] or STT4 [W0TBX3_KLUMD].
- ATP + 1-phosphatidyl-1D-myo-inositol 4-phosphate (1-16:1, 2-16:1) => H+ + ADP + 1-phosphatidyl-1D-myo-inositol 4,5-bisphosphate (1-16:1, 2-16:1) in the cell envelope. PI 4-P 5-kinase (1-16:1, 2-16:1), cell envelope (EC 2.7.1.68), encoded by MSS4 [W0TCL8_KLUMD].
- 1-phosphatidyl-1D-myo-inositol 4,5-bisphosphate (1-16:1, 2-16:1) + H2O => 1-phosphatidyl-1D-myo-inositol 4-phosphate (1-16:1, 2-16:1) + phosphate in the cell envelope. PI 4,5-P2 phosphatase (1-16:1, 2-16:1), cell envelope (EC 3.1.3.-, 3.1.3.36), encoded by INP51 [YIL002C] or INP52 [W0TEM2_KLUMD] or INP53 [YOR109W].
- 1-phosphatidyl-1D-myo-inositol 4-phosphate (1-16:1, 2-16:1) + H2O => 1-phosphatidyl-1D-myo-inositol (1-16:1, 2-16:1) + phosphate in the cell envelope. PI 4-P phosphatase (1-16:1, 2-16:1), cell envelope (EC 3.1.3.-, 3.1.3.36), encoded by INP52 [W0TEM2_KLUMD] or INP53 [YOR109W].
- H2O + 1-phosphatidyl-1D-myo-inositol 3,5-bisphosphate (1-18:0, 2-16:1) => phosphate + 1-phosphatidyl-1D-myo-inositol 3-phosphate (1-18:0, 2-16:1) in the cell envelope. PI 3,5-P2 phosphatase (1-18:0, 2-16:1), cell envelope (EC 3.1.3.-, 3.1.3.36), encoded by INP52 [W0TEM2_KLUMD] or INP53 [YOR109W].
- H2O + 1-phosphatidyl-1D-myo-inositol 3-phosphate (1-18:0, 2-16:1) => 1-phosphatidyl-1D-myo-inositol (1-18:0, 2-16:1) + phosphate in the cell envelope. PI 3-P phosphatase (1-18:0, 2-16:1), cell envelope (EC 3.1.3.-, 3.1.3.36), encoded by INP52 [W0TEM2_KLUMD] or INP53 [YOR109W].
- ATP + 1-phosphatidyl-1D-myo-inositol (1-18:0, 2-16:1) => H+ + ADP + 1-phosphatidyl-1D-myo-inositol 4-phosphate (1-18:0, 2-16:1) in the cell envelope. phosphatidylinositol 4-kinase (1-18:0, 2-16:1), cell envelope (EC 2.7.1.67), encoded by LSB6 [W0T7R3_KLUMD] or STT4 [W0TBX3_KLUMD].
- ATP + 1-phosphatidyl-1D-myo-inositol 4-phosphate (1-18:0, 2-16:1) => H+ + ADP + 1-phosphatidyl-1D-myo-inositol 4,5-bisphosphate (1-18:0, 2-16:1) in the cell envelope. PI 4-P 5-kinase (1-18:0, 2-16:1), cell envelope (EC 2.7.1.68), encoded by MSS4 [W0TCL8_KLUMD].
- 1-phosphatidyl-1D-myo-inositol 4,5-bisphosphate (1-18:0, 2-16:1) + H2O => 1-phosphatidyl-1D-myo-inositol 4-phosphate (1-18:0, 2-16:1) + phosphate in the cell envelope. PI 4,5-P2 phosphatase (1-18:0, 2-16:1), cell envelope (EC 3.1.3.-, 3.1.3.36), encoded by INP51 [YIL002C] or INP52 [W0TEM2_KLUMD] or INP53 [YOR109W].
- 1-phosphatidyl-1D-myo-inositol 4-phosphate (1-18:0, 2-16:1) + H2O => 1-phosphatidyl-1D-myo-inositol (1-18:0, 2-16:1) + phosphate in the cell envelope. PI 4-P phosphatase (1-18:0, 2-16:1), cell envelope (EC 3.1.3.-, 3.1.3.36), encoded by INP52 [W0TEM2_KLUMD] or INP53 [YOR109W].
- H2O + 1-phosphatidyl-1D-myo-inositol 3,5-bisphosphate (1-18:1, 2-16:1) => phosphate + 1-phosphatidyl-1D-myo-inositol 3-phosphate (1-18:1, 2-16:1) in the cell envelope. PI 3,5-P2 phosphatase (1-18:1, 2-16:1), cell envelope (EC 3.1.3.-, 3.1.3.36), encoded by INP52 [W0TEM2_KLUMD] or INP53 [YOR109W].
- H2O + 1-phosphatidyl-1D-myo-inositol 3-phosphate (1-18:1, 2-16:1) => 1-phosphatidyl-1D-myo-inositol (1-18:1, 2-16:1) + phosphate in the cell envelope. PI 3-P phosphatase (1-18:1, 2-16:1), cell envelope (EC 3.1.3.-, 3.1.3.36), encoded by INP52 [W0TEM2_KLUMD] or INP53 [YOR109W].
- ATP + 1-phosphatidyl-1D-myo-inositol (1-18:1, 2-16:1) => H+ + ADP + 1-phosphatidyl-1D-myo-inositol 4-phosphate (1-18:1, 2-16:1) in the cell envelope. phosphatidylinositol 4-kinase (1-18:1, 2-16:1), cell envelope (EC 2.7.1.67), encoded by LSB6 [W0T7R3_KLUMD] or STT4 [W0TBX3_KLUMD].
- ATP + 1-phosphatidyl-1D-myo-inositol 4-phosphate (1-18:1, 2-16:1) => H+ + ADP + 1-phosphatidyl-1D-myo-inositol 4,5-bisphosphate (1-18:1, 2-16:1) in the cell envelope. PI 4-P 5-kinase (1-18:1, 2-16:1), cell envelope (EC 2.7.1.68), encoded by MSS4 [W0TCL8_KLUMD].
- 1-phosphatidyl-1D-myo-inositol 4,5-bisphosphate (1-18:1, 2-16:1) + H2O => 1-phosphatidyl-1D-myo-inositol 4-phosphate (1-18:1, 2-16:1) + phosphate in the cell envelope. PI 4,5-P2 phosphatase (1-18:1, 2-16:1), cell envelope (EC 3.1.3.-, 3.1.3.36), encoded by INP51 [YIL002C] or INP52 [W0TEM2_KLUMD] or INP53 [YOR109W].
- 1-phosphatidyl-1D-myo-inositol 4-phosphate (1-18:1, 2-16:1) + H2O => 1-phosphatidyl-1D-myo-inositol (1-18:1, 2-16:1) + phosphate in the cell envelope. PI 4-P phosphatase (1-18:1, 2-16:1), cell envelope (EC 3.1.3.-, 3.1.3.36), encoded by INP52 [W0TEM2_KLUMD] or INP53 [YOR109W].
- H2O + 1-phosphatidyl-1D-myo-inositol 3,5-bisphosphate (1-16:0, 2-18:1) => phosphate + 1-phosphatidyl-1D-myo-inositol 3-phosphate (1-16:0, 2-18:1) in the cell envelope. PI 3,5-P2 phosphatase (1-16:0, 2-18:1), cell envelope (EC 3.1.3.-, 3.1.3.36), encoded by INP52 [W0TEM2_KLUMD] or INP53 [YOR109W].
- H2O + 1-phosphatidyl-1D-myo-inositol 3-phosphate (1-16:0, 2-18:1) => 1-phosphatidyl-1D-myo-inositol (1-16:0, 2-18:1) + phosphate in the cell envelope. PI 3-P phosphatase (1-16:0, 2-18:1), cell envelope (EC 3.1.3.-, 3.1.3.36), encoded by INP52 [W0TEM2_KLUMD] or INP53 [YOR109W].
- ATP + 1-phosphatidyl-1D-myo-inositol (1-16:0, 2-18:1) => H+ + ADP + 1-phosphatidyl-1D-myo-inositol 4-phosphate (1-16:0, 2-18:1) in the cell envelope. phosphatidylinositol 4-kinase (1-16:0, 2-18:1), cell envelope (EC 2.7.1.67), encoded by LSB6 [W0T7R3_KLUMD] or STT4 [W0TBX3_KLUMD].
- ATP + 1-phosphatidyl-1D-myo-inositol 4-phosphate (1-16:0, 2-18:1) => H+ + ADP + 1-phosphatidyl-1D-myo-inositol 4,5-bisphosphate (1-16:0, 2-18:1) in the cell envelope. PI 4-P 5-kinase (1-16:0, 2-18:1), cell envelope (EC 2.7.1.68), encoded by MSS4 [W0TCL8_KLUMD].
- 1-phosphatidyl-1D-myo-inositol 4,5-bisphosphate (1-16:0, 2-18:1) + H2O => 1-phosphatidyl-1D-myo-inositol 4-phosphate (1-16:0, 2-18:1) + phosphate in the cell envelope. PI 4,5-P2 phosphatase (1-16:0, 2-18:1), cell envelope (EC 3.1.3.-, 3.1.3.36), encoded by INP51 [YIL002C] or INP52 [W0TEM2_KLUMD] or INP53 [YOR109W].
- 1-phosphatidyl-1D-myo-inositol 4-phosphate (1-16:0, 2-18:1) + H2O => 1-phosphatidyl-1D-myo-inositol (1-16:0, 2-18:1) + phosphate in the cell envelope. PI 4-P phosphatase (1-16:0, 2-18:1), cell envelope (EC 3.1.3.-, 3.1.3.36), encoded by INP52 [W0TEM2_KLUMD] or INP53 [YOR109W].
- H2O + 1-phosphatidyl-1D-myo-inositol 3,5-bisphosphate (1-16:1, 2-18:1) => phosphate + 1-phosphatidyl-1D-myo-inositol 3-phosphate (1-16:1, 2-18:1) in the cell envelope. PI 3,5-P2 phosphatase (1-16:1, 2-18:1), cell envelope (EC 3.1.3.-, 3.1.3.36), encoded by INP52 [W0TEM2_KLUMD] or INP53 [YOR109W].
- H2O + 1-phosphatidyl-1D-myo-inositol 3-phosphate (1-16:1, 2-18:1) => 1-phosphatidyl-1D-myo-inositol (1-16:1, 2-18:1) + phosphate in the cell envelope. PI 3-P phosphatase (1-16:1, 2-18:1), cell envelope (EC 3.1.3.-, 3.1.3.36), encoded by INP52 [W0TEM2_KLUMD] or INP53 [YOR109W].
- ATP + 1-phosphatidyl-1D-myo-inositol (1-16:1, 2-18:1) => H+ + ADP + 1-phosphatidyl-1D-myo-inositol 4-phosphate (1-16:1, 2-18:1) in the cell envelope. phosphatidylinositol 4-kinase (1-16:1, 2-18:1), cell envelope (EC 2.7.1.67), encoded by LSB6 [W0T7R3_KLUMD] or STT4 [W0TBX3_KLUMD].
- ATP + 1-phosphatidyl-1D-myo-inositol 4-phosphate (1-16:1, 2-18:1) => H+ + ADP + 1-phosphatidyl-1D-myo-inositol 4,5-bisphosphate (1-16:1, 2-18:1) in the cell envelope. PI 4-P 5-kinase (1-16:1, 2-18:1), cell envelope (EC 2.7.1.68), encoded by MSS4 [W0TCL8_KLUMD].
- 1-phosphatidyl-1D-myo-inositol 4,5-bisphosphate (1-16:1, 2-18:1) + H2O => 1-phosphatidyl-1D-myo-inositol 4-phosphate (1-16:1, 2-18:1) + phosphate in the cell envelope. PI 4,5-P2 phosphatase (1-16:1, 2-18:1), cell envelope (EC 3.1.3.-, 3.1.3.36), encoded by INP51 [YIL002C] or INP52 [W0TEM2_KLUMD] or INP53 [YOR109W].
- 1-phosphatidyl-1D-myo-inositol 4-phosphate (1-16:1, 2-18:1) + H2O => 1-phosphatidyl-1D-myo-inositol (1-16:1, 2-18:1) + phosphate in the cell envelope. PI 4-P phosphatase (1-16:1, 2-18:1), cell envelope (EC 3.1.3.-, 3.1.3.36), encoded by INP52 [W0TEM2_KLUMD] or INP53 [YOR109W].
- H2O + 1-phosphatidyl-1D-myo-inositol 3,5-bisphosphate (1-18:0, 2-18:1) => phosphate + 1-phosphatidyl-1D-myo-inositol 3-phosphate (1-18:0, 2-18:1) in the cell envelope. PI 3,5-P2 phosphatase (1-18:0, 2-18:1), cell envelope (EC 3.1.3.-, 3.1.3.36), encoded by INP52 [W0TEM2_KLUMD] or INP53 [YOR109W].
- H2O + 1-phosphatidyl-1D-myo-inositol 3-phosphate (1-18:0, 2-18:1) => 1-phosphatidyl-1D-myo-inositol (1-18:0, 2-18:1) + phosphate in the cell envelope. PI 3-P phosphatase (1-18:0, 2-18:1), cell envelope (EC 3.1.3.-, 3.1.3.36), encoded by INP52 [W0TEM2_KLUMD] or INP53 [YOR109W].
- ATP + 1-phosphatidyl-1D-myo-inositol (1-18:0, 2-18:1) => H+ + ADP + 1-phosphatidyl-1D-myo-inositol 4-phosphate (1-18:0, 2-18:1) in the cell envelope. phosphatidylinositol 4-kinase (1-18:0, 2-18:1), cell envelope (EC 2.7.1.67), encoded by LSB6 [W0T7R3_KLUMD] or STT4 [W0TBX3_KLUMD].
- ATP + 1-phosphatidyl-1D-myo-inositol 4-phosphate (1-18:0, 2-18:1) => H+ + ADP + 1-phosphatidyl-1D-myo-inositol 4,5-bisphosphate (1-18:0, 2-18:1) in the cell envelope. PI 4-P 5-kinase (1-18:0, 2-18:1), cell envelope (EC 2.7.1.68), encoded by MSS4 [W0TCL8_KLUMD].
- 1-phosphatidyl-1D-myo-inositol 4,5-bisphosphate (1-18:0, 2-18:1) + H2O => 1-phosphatidyl-1D-myo-inositol 4-phosphate (1-18:0, 2-18:1) + phosphate in the cell envelope. PI 4,5-P2 phosphatase (1-18:0, 2-18:1), cell envelope (EC 3.1.3.-, 3.1.3.36), encoded by INP51 [YIL002C] or INP52 [W0TEM2_KLUMD] or INP53 [YOR109W].
- 1-phosphatidyl-1D-myo-inositol 4-phosphate (1-18:0, 2-18:1) + H2O => 1-phosphatidyl-1D-myo-inositol (1-18:0, 2-18:1) + phosphate in the cell envelope. PI 4-P phosphatase (1-18:0, 2-18:1), cell envelope (EC 3.1.3.-, 3.1.3.36), encoded by INP52 [W0TEM2_KLUMD] or INP53 [YOR109W].

Subsystem: Phosphatidylinositol signaling system